Organism: Zea mays
Source: CornCyc table of 20230103 (computationally predicted pathway/genome database)

Reaction steps:
1. S-adenosyl-L-methionine + GTP + a reduced two electron carrier => (8S)-3',8-cyclo-7,8-dihydroguanosine 5'-triphosphate + L-methionine + 5'-deoxyadenosine + an oxidized electron carrier + H+ (EC 4.1.99.22)
   enzyme: GTP 3',8'-cyclase, encoded by Zm00001eb080710, Zm00001eb244230
2. (8S)-3',8-cyclo-7,8-dihydroguanosine 5'-triphosphate => cyclic pyranopterin phosphate + diphosphate (EC 4.6.1.17)
   enzyme: cyclic pyranopterin monophosphate synthase, encoded by Zm00001eb080710
3. L-cysteine + a [molybdopterin synthase sulfurtransferase]-L-cysteine => L-alanine + a [molybdopterin synthase sulfurtransferase]-S-sulfanyl-L-cysteine (EC 2.8.1.7)
   no enzyme is linked to this step in the database
4. a small subunit of molybdopterin synthase + ATP + H+ => a carboxy-adenylated [small subunit of molybdopterin synthase] + diphosphate (EC 2.7.7.80)
   enzyme: molybdopterin-synthase adenylyltransferase, encoded by Zm00001eb074840, Zm00001eb188720, Zm00001eb375420
5. a carboxy-adenylated [small subunit of molybdopterin synthase] + a [molybdopterin synthase sulfurtransferase]-S-sulfanyl-L-cysteine + a reduced two electron carrier => a thiocarboxylated [small subunit of molybdopterin synthase] + a [molybdopterin synthase sulfurtransferase]-L-cysteine + AMP + an oxidized electron carrier + H+ (EC 2.8.1.11)
   enzyme: molybdopterin synthase sulfurtransferase, encoded by Zm00001eb074840, Zm00001eb188720, Zm00001eb375420
   follows step 3
6. cyclic pyranopterin phosphate + 2 thiocarboxylated [small subunit of molybdopterin synthase] + H2O => molybdopterin + 2 small subunit of molybdopterin synthase + 3 H+ (EC 2.8.1.12)
   enzyme: molybdopterin synthase, encoded by Zm00001eb208120, vp15
   follows step 2, 1

Genes (7): Zm00001eb080710, Zm00001eb244230, Zm00001eb074840, Zm00001eb188720, Zm00001eb375420, Zm00001eb208120, vp15

Pathway name: molybdopterin biosynthesis

Identifier: PWY-6823
Pathway class: Molybdenum-Containing Cofactor Biosynthesis
Linked pathways: molybdopterin -> molybdenum cofactor biosynthesis
Evidence in the reference record: experimental

Summary (from the reference record of this pathway):
General Background The transition element molybdenum (Mo) has been long known as an essential micronutrient across the kingdoms of plants, animals, fungi and bacteria. However, molybdate itself is catalytically inactive and, with the exception of bacterial nitrogenase, needs to be activated through complexation by a special cofactor. There are several molybdenum cofactors, including molybdopterin (MPT), guanylyl molybdenum cofactor (MGD), cytidylyl molybdenum cofactor, or others [PMID 1587808]. The chemical nature and biosynthesis of molybdenum cofactors have been investigated in detail in bacteria [PMID 7836363, 8514783, 8514782, 1587808, 14761975] and plants [PMID 16669776, 16784786, 12147719, 16234918, 9421926]. All of the different cofactors are synthesized from molybdopterin (MPT). The variability of the molybdenum cofactors found in bacteria is achieved by the attachment of GMP, AMP, IMP, or CMP to the phosphate group of MPT. The MPT structure is conserved in all organisms and it has been demonstrated that its biosynthesis is preserved in bacteria and plants alike. It is produced from GTP via cyclic pyranopterin monophosphate (precursor Z) in two steps catalyzed by cyclic pyranopterin monophosphate synthase and molybdopterin synthase [PMID 7890743]. The small subunits of MPT synthases from different organisms (such as the bacterial MoaD protein) contain a double glycine motif at the C terminus. The free carboxylate group of the terminal glycine is activated by an accessory protein (MoeB in bacteria, MOCS3 in humans and Cnx5 in plants) to a carboxy-adenylate form, which is then sulfurylated by a sulfurase, resulting in a thiocarboxylate. Each small subunit in the complex donates the sulfur atom of the thiocarboxylate to cyclic pyranopterin monophosphate, resulting in formation of molybdopterin [PMID 11459846]. The insertion of Mo into molybdopterin, forming the biologically active prosthetic group, is catalyzed in eukaryotes by a multifunctional two-domain protein. The protein first activates molybdopterin to adenylyl-molybdopterin [PMID 15504727, 9341109, 11554796, 12590921, 10823911] and then inserts molybdate into the cofactor in a step that involves AMP cleavage [PMID 16636046, 15504727]. In a somewhat analogous manner, in Escherichia coli the MoeA protein mediates ligation of Mo to molybdopterin while the MogA protein enhances this process in an ATP-dependent manner [PMID 17198377]. The insertion of Mo coincides with the release of copper bound to the molybdopterin dithiolate sulfur [PMID 15306815] which seems to play a more stabilizing role of MPT-AMP than being actively involved in Mo insertion [PMID 16636046]. About This Pathway A difference between the prokaryotic and eukaryotic pathways occurs early in the pathway. In the bacterial pathway, the cysteine desulfurase (IscS) transfers a sulfur atom from L-cysteine directly to the small subunit of the MPT synthase, MoaD. In the eukaryotic pathway the sulfur from L-cysteine is first transferred to a cysteine desulfurylase (NFS1) [PMID 18650437], which transfers it to the sulfurylase domain of MOCS3. The latter transfers the sulfur to the small subunit of the molybdopterin synthase. Other differences between the two pathways are at the enzyme level. Some of the eukaryotic enzymes are fusion proteins with two functional domains, each catalyzing a different step in the pathway, while the bacterial proteins are single domain enzymes and catalyze only a single step.
